MapMan bin: Cellular respiration > oxidative phosphorylation > cytochrome c reductase complex > peptidase component MPP heterodimer > subunit beta
Species: Glycine max
Database: MapMan bin assignment (MapMan store resource 533)
Identifier: 2.4.3.3.2
Parent bin: Cellular respiration > oxidative phosphorylation > cytochrome c reductase complex > peptidase component MPP heterodimer

Genes assigned to this bin (3):
- LOC100811552 (probable mitochondrial-processing peptidase subunit beta, mitochondrial)
- LOC100777553 (probable mitochondrial-processing peptidase subunit beta, mitochondrial)
- LOC100800696 (probable mitochondrial-processing peptidase subunit beta, mitochondrial)
